Valine, leucine and isoleucine degradation - Orrella marina
KEGG pathway boz00280
Organism: Orrella marina (Prokaryotes > Bacteria > Betaproteobacteria > Orrella)
Genes are placed on KEGG's reference pathway by orthology. The organism may not use every step.
Class: Metabolism > Amino acid metabolism

[Leucine degradation, leucine => acetoacetate + acetyl-CoA (module M00036, partly present)]
(1) L-Leucine <=> 4-Methyl-2-oxopentanoate. L-Leucine + 2-Oxoglutarate <=> 4-Methyl-2-oxopentanoate + L-Glutamate (R01090, EC 2.6.1.42). Catalysed by branched-chain amino acid aminotransferase: DBV39_13880.
(2) 4-Methyl-2-oxopentanoate + Enzyme N6-(lipoyl)lysine => [Dihydrolipoyllysine-residue (2-methylpropanoyl)transferase] S-(3-methylbutanoyl)dihydrolipoyllysine. Reaction R07601 then R07602. No gene is listed for this step.
(3) [Dihydrolipoyllysine-residue (2-methylpropanoyl)transferase] S-(3-methylbutanoyl)dihydrolipoyllysine => 3-Methylbutanoyl-CoA + Enzyme N6-(dihydrolipoyl)lysine. Reaction R04097. No gene is listed for this step.
(4) Enzyme N6-(dihydrolipoyl)lysine => Enzyme N6-(lipoyl)lysine. Enzyme N6-(dihydrolipoyl)lysine + NAD+ <=> Enzyme N6-(lipoyl)lysine + NADH + H+ (R07618, EC 1.8.1.4). Catalysed by dihydrolipoyl dehydrogenase: lpdA (DBV39_09065), DBV39_05435, lpdA (DBV39_03460).
(5) From the product of step 3: 3-Methylbutanoyl-CoA => 3-Methylcrotonyl-CoA. 3-Methylbutanoyl-CoA + FAD <=> 3-Methylcrotonyl-CoA + FADH2 (R04095, EC 1.3.8.4, 1.3.8.7). Catalysed by acyl-CoA dehydrogenase: DBV39_05585, DBV39_18995, DBV39_02250, DBV39_03495, DBV39_12880, DBV39_08730, DBV39_02660, DBV39_07255; isovaleryl-CoA dehydrogenase: DBV39_08245.
(6) 3-Methylcrotonyl-CoA => 3-Methylglutaconyl-CoA. ATP + 3-Methylcrotonyl-CoA + HCO3- <=> ADP + Orthophosphate + 3-Methylglutaconyl-CoA (R04138, EC 6.4.1.4). Catalysed by 3-methylcrotonyl-CoA carboxylase alpha subunit: DBV39_02925, DBV39_09320; 3-methylcrotonyl-CoA carboxylase beta subunit: DBV39_09330.
(7) 3-Methylglutaconyl-CoA <=> (S)-3-Hydroxy-3-methylglutaryl-CoA. (S)-3-Hydroxy-3-methylglutaryl-CoA <=> 3-Methylglutaconyl-CoA + H2O (R02085, EC 4.2.1.18). Catalysed by methylglutaconyl-CoA hydratase: DBV39_09325, DBV39_18940.
(8) (S)-3-Hydroxy-3-methylglutaryl-CoA => Acetoacetate. (S)-3-Hydroxy-3-methylglutaryl-CoA <=> Acetyl-CoA + Acetoacetate (R01360, EC 4.1.3.4). Catalysed by hydroxymethylglutaryl-CoA lyase: DBV39_03245, DBV39_12885, DBV39_12925, DBV39_09315.

[Further reactions]
(S)-2-Methylbutanoyl-CoA => 2-Methylbut-2-enoyl-CoA. (S)-2-Methylbutanoyl-CoA + Acceptor <=> 2-Methylbut-2-enoyl-CoA + Reduced acceptor (R03172, EC 1.3.8.7). Catalysed by acyl-CoA dehydrogenase: DBV39_05585, DBV39_18995, DBV39_02250, DBV39_03495, DBV39_12880, DBV39_08730, DBV39_02660, DBV39_07255.
Acetyl-CoA <=> Acetoacetyl-CoA. 2 Acetyl-CoA <=> CoA + Acetoacetyl-CoA (R00238, EC 2.3.1.9). Catalysed by acetyl-CoA C-acetyltransferase: DBV39_05170, DBV39_15740, DBV39_03505, DBV39_08500.
2-Methylpropanoyl-CoA => 2-Methylprop-2-enoyl-CoA. 2-Methylpropanoyl-CoA + Acceptor <=> 2-Methylprop-2-enoyl-CoA + Reduced acceptor (R02661, EC 1.3.8.7). Catalysed by acyl-CoA dehydrogenase: DBV39_05585, DBV39_18995, DBV39_02250, DBV39_03495, DBV39_12880, DBV39_08730, DBV39_02660, DBV39_07255.
(S)-3-Hydroxyisobutyrate <=> (S)-Methylmalonate semialdehyde. (S)-3-Hydroxyisobutyrate + NAD+ <=> (S)-Methylmalonate semialdehyde + NADH + H+ (R05066, EC 1.1.1.31). Catalysed by 3-hydroxyisobutyrate dehydrogenase: DBV39_06445, DBV39_11930, DBV39_13525, DBV39_15750.
(S)-Methylmalonate semialdehyde => Methylmalonate. (S)-Methylmalonate semialdehyde + NAD+ + H2O <=> Methylmalonate + NADH + H+ (R03869, EC 1.2.1.3). Catalysed by aldehyde dehydrogenase (NAD+): DBV39_03005.
Methylmalonate => (R)-Methylmalonyl-CoA. Methylmalonate + CoA + ATP <=> (R)-Methylmalonyl-CoA + AMP + Diphosphate (R03383, EC 6.2.1.-). Catalysed by malonyl-CoA/methylmalonyl-CoA synthetase: DBV39_07380.
Acetoacetate <=> Acetoacetyl-CoA. Succinyl-CoA + Acetoacetate <=> Succinate + Acetoacetyl-CoA (R00410, EC 2.8.3.5). Catalysed by 3-oxoacid CoA-transferase subunit A: DBV39_08615.
L-Valine <=> 3-Methyl-2-oxobutanoic acid. L-Valine + 2-Oxoglutarate <=> 3-Methyl-2-oxobutanoic acid + L-Glutamate (R01214, EC 2.6.1.42). Catalysed by branched-chain amino acid aminotransferase: DBV39_13880.
2-Methyl-3-oxopropanoate => Propanoyl-CoA. 2-Methyl-3-oxopropanoate + CoA + NAD+ <=> Propanoyl-CoA + CO2 + NADH + H+ (R00922, EC 1.2.1.27). Catalysed by malonate-semialdehyde dehydrogenase (acetylating) / methylmalonate-semialdehyde dehydrogenase: mmsA (DBV39_18775).
L-Isoleucine <=> (S)-3-Methyl-2-oxopentanoic acid. L-Isoleucine + 2-Oxoglutarate <=> (S)-3-Methyl-2-oxopentanoic acid + L-Glutamate (R02199, EC 2.6.1.42). Catalysed by branched-chain amino acid aminotransferase: DBV39_13880.
L-3-Aminoisobutanoate <=> (S)-Methylmalonate semialdehyde. L-Alanine + (S)-Methylmalonate semialdehyde <=> Pyruvate + L-3-Aminoisobutanoate (R04187, EC 2.6.1.18). Catalysed by beta-alanine--pyruvate transaminase: DBV39_18600.
